# Lipid metabolism > glycerolipid biosynthesis > phosphatidate > endoplasmic reticulum phosphatidate biosynthesis > NAD-dependent glycerol-3-phosphate dehydrogenase

Organism: Oropetium thomaeum
Source: MapMan bin assignment (PLAZA 5.0)

Genes assigned to this bin (4):
Ot_Chr2_gn33232, Ot_Chr3_gn34359, Ot_Chr3_g09917, Ot_Chr5_gn36125

Identifier: 5.2.1.2.1
Parent bin: Lipid metabolism > glycerolipid biosynthesis > phosphatidate > endoplasmic reticulum phosphatidate biosynthesis
